Gut microbiome atlas model msp_1987: Steroid hormone biosynthesis
Organism: unclassified Muribaculaceae (metagenomic species pangenome msp_1987)
8 reactions.
The model file names no subsystems; reactions are grouped by the subsystem or pathway that their identifiers have in BiGG, VMH, KEGG or MetaCyc, so a group may be only a fragment of its pathway.

1. 3beta-Hydroxyandrost-5-en-17-one 3-sulfate sulfohydrolase (rxn02444), EC 3.1.6.2
   H2O + Dehydroepiandrosterone sulfate → Sulfate + H+ + DHA  (cytosol)

2. Cholesterol-sulfate sulfohydrolase (rxn14180), EC 3.1.6.2
   Sulfate + Cholesterol ⇌ H2O + Cholesterol sulfate  (cytosol)

3. Pregnenolone-sulfate sulfohydrolase (rxn14238), EC 3.1.6.2
   Sulfate + Pregnenolone ⇌ H2O + Pregnenolone sulfate  (cytosol)

4. Estrone 3-sulfate sulfohydrolase (rxn02798), EC 3.1.6.1
   H2O + Estrone 3-sulfate → Sulfate + H+ + Estrone  (cytosol)

5. Cortolone:NAD+ oxidoreductase (rxn03301), EC 1.1.1.53
   NADH + H+ + Urocortisone → NAD + Cortolone  (cytosol)

6. Cortol:NAD+ oxidoreductase (rxn03304), EC 1.1.1.53
   NADH + H+ + Urocortisol → NAD + Cortol  (cytosol)

7. 3alpha,20alpha,21-Trihydroxy-5beta-pregnane-11-one:NAD+ (rxn03313), EC 1.1.1.53
   NADH + H+ + 5beta-Pregnane-3alpha,21-diol-11,20-dione → NAD + 3alpha,20alpha,21-Trihydroxy-5beta-pregnane-11-one  (cytosol)

8. Pregnanediol:NAD+ oxidoreductase (rxn03316), EC 1.1.1.53
   NADH + H+ + 3alpha-Hydroxy-5beta-pregnane-20-one → NAD + Diol  (cytosol)